(R)-pantothenate biosynthesis in Palleronia abyssalis

Class: Cofactor biosynthesis. Proteins placed by automatic annotation (unreviewed entries).

Sub-pathway: (R)-pantoate from 3-methyl-2-oxobutanoate
Step 1 of 2: 3-methyl-2-oxobutanoate hydroxymethyltransferase (EC 2.1.2.11). Genes: panB (PAA8504_02794, A0A2R8BXV0)
  (6R)-5,10-methylene-5,6,7,8-tetrahydrofolate + 3-methyl-2-oxobutanoate + H2O = 2-dehydropantoate + (6S)-5,6,7,8-tetrahydrofolate [RHEA:11824]

Sub-pathway: (R)-pantothenate from (R)-pantoate and beta-alanine
Step 1 of 1: pantoate--beta-alanine ligase (AMP-forming) (EC 6.3.2.1). Genes: panC (PAA8504_02795, A0A2R8BXV7)
  (R)-pantoate + beta-alanine + ATP = (R)-pantothenate + AMP + diphosphate + H(+) [RHEA:10912]
